sulfoquinovosyl diacylglycerol biosynthesis

Organism: Musa balbisiana
Source: MbalbisianaCyc enzyme list, placed on PMN pathways by enzyme name (computationally predicted pathway/genome database)

Steps:
1. UDP-α-D-glucose + sulfite + H+ => UDP-α-D-sulfoquinovopyranose + H2O (EC 3.13.1.1; RXN-1223)
   enzyme: UDP-sulfoquinovose synthase, encoded by ITC1587_BCHR10_G30049
2. UDP-α-D-sulfoquinovopyranose + a 1,2-diacyl-sn-glycerol => a 1,2-diacyl-3-(6-sulfo-α-D-quinovosyl)-sn-glycerol + UDP + H+ (EC 2.4.1; RXN-1224)
   enzyme: sulfoquinovosyldiacylglycerol synthase, encoded by ITC1587_BCHR2_G05084, ITC1587_BCHR7_G19931, ITC1587_BCHR6_G18255

Genes (4): ITC1587_BCHR10_G30049, ITC1587_BCHR2_G05084, ITC1587_BCHR7_G19931, ITC1587_BCHR6_G18255

Identifier: PWYQT-4427
Synonyms: SQDG biosynthesis
Pathway class: Fatty Acid and Lipid Biosynthesis
Evidence in the reference record: computational

Summary (from the reference record of this pathway):
Photosynthetic membranes, such as plant chloroplast membranes, need a certain amount of anionic lipids for their proper function. These anionic lipids can be either provided as phospholipids (i.e. phosphatidylglycerol) or sulfolipids (i.e. sulfoquinovosyldiacylglycerol or SQDG). SQDG is also classified as a glycolipid. However the characteristic structure of SQDG is the unique head group constituent sulfoquinovose, which is a derivative of glucose where 6-hydroxy is replaced by sulfonate. The synthesis of SQDG is not crucial under normal growth condition. It only becomes important when phosphate is limited[PMID 9465123]. Under such conditions, the increase of SQDG levels compensates the decrease of phospholipids and ensures a constant proportion of anionic lipids in chloroplast membranes [PMID 14675442].
